Mismatch repair - Nitrosopumilus oxyclinae
KEGG pathway nox03430
Organism: Nitrosopumilus oxyclinae (Prokaryotes > Archaea > Nitrososphaerota > Nitrosopumilus)
Derived from the reference map by orthology, which does not show that the pathway is active here.
Class: Genetic Information Processing > Replication and repair

DNA mismatch repair (MMR) is a highly conserved biological pathway that plays a key role in maintaining genomic stability. MMR corrects DNA mismatches generated during DNA replication, thereby preventing mutations from becoming permanent in dividing cells. MMR also suppresses homologous recombination and was recently shown to play a role in DNA damage signaling. Defects in MMR are associated with genome-wide instability, predisposition to certain types of cancer including HNPCC, resistance to certain chemotherapeutic agents, and abnormalities in meiosis and sterility in mammalian systems. The Escherichia coli MMR pathway has been extensively studied and is well characterized. In E. coli, the mismatch-activated MutS-MutL-ATP complex licenses MutH to incise the nearest unmethylated GATC sequence. UvrD and an exonuclease generate a gap. This gap is filled by pol III and DNA ligase. The GATC sites are then methylated by Dam. Several human MMR proteins have been identified based on their homology to E. coli MMR proteins. These include human homologs of MutS and MutL. Although E. coli MutS and MutL proteins are homodimers, human MutS and MutL homologs are heterodimers. The role of hemimethylated dGATC sites as a signal for strand discrimination is not conserved from E. coli to human. Human MMR is presumed to be nick-directed in vivo, and is thought to discriminate daughter and template strands using a strand-specific nick.

Genes:
  C5F49_01975: hypothetical protein [K03657; EC 5.6.2.4]
  C5F49_07800: single-stranded DNA exonuclease RecJ [K07462; EC 3.1.-.-]
  C5F49_07750: DNA methyltransferase [K06223; EC 2.1.1.72]
  pcn (C5F49_08960): proliferating cell nuclear antigen (pcna) [K04802]
  C5F49_03415: ATP-dependent DNA ligase [K10747; EC 6.5.1.1, 6.5.1.6, 6.5.1.7]
